MapMan bin: Cell cycle organisation > germline development > embryogenesis > E3 ubiquitin protein ligase (RHF)
Species: Arabidopsis thaliana
Database: MapMan bin assignment (PLAZA 5.0)
Identifier: 13.7.4.4
Parent bin: Cell cycle organisation > germline development > embryogenesis

Genes assigned to this bin (2):
- RHF1A (RING-H2 group F1A)
- RHF2A (RING-H2 group F2A)
